Organism: Amborella trichopoda
Source: MapMan bin assignment (PLAZA 5.0)

Genes assigned to this bin (5):
ATR0109G021, ATR0208G036, ATR0743G020, ATR0665G264, ATR0712G144

MapMan bin: Cytoskeleton organisation > microfilament network > actin polymerisation > formin actin filament elongation factor activities > group-I formin
Identifier: 20.2.2.6.1
Parent bin: Cytoskeleton organisation > microfilament network > actin polymerisation > formin actin filament elongation factor activities
